Organism: Simplicispira hankyongi. Proteins placed by automatic annotation (unreviewed entries).

Sub-pathway: NAD(+) from deamido-NAD(+) (L-Gln route)
Step 1 of 1: NAD(+) synthase (glutamine-hydrolyzing) (EC 6.3.5.1). Genes: nadE (D3F03_01025, A0A398CDI9)
  deamido-NAD(+) + L-glutamine + ATP + H2O = L-glutamate + AMP + diphosphate + NAD(+) + H(+) [RHEA:24384]

Sub-pathway: iminoaspartate from L-aspartate (oxidase route)
Step 1 of 1: L-aspartate oxidase (EC 1.4.3.16). Genes: D3F03_08270 (A0A398CBE3)
  L-aspartate + O2 = iminosuccinate + H2O2 [RHEA:25876]

Sub-pathway: quinolinate from iminoaspartate
Step 1 of 1: quinolinate synthase (EC 2.5.1.72). Genes: nadA (D3F03_05495, A0A398CFM3)
  iminosuccinate + dihydroxyacetone phosphate = quinolinate + phosphate + 2 H2O + H(+) [RHEA:25888]

Sub-pathway: nicotinate D-ribonucleotide from quinolinate
Step 1 of 1: nicotinate-nucleotide diphosphorylase (carboxylating) (EC 2.4.2.19). Genes: nadC (D3F03_05500, A0A398CAQ9)
  nicotinate beta-D-ribonucleotide + CO2 + diphosphate = quinolinate + 5-phospho-alpha-D-ribose 1-diphosphate + 2 H(+) [RHEA:12733]

Pathway: NAD(+) biosynthesis (cofactor biosynthesis) in Simplicispira hankyongi.
